A KEGG organism pathway
Organism: Qipengyuania psychrotolerans (Prokaryotes > Bacteria > Alphaproteobacteria > Qipengyuania)
Projected from a reference pathway through KEGG orthologs, so not all of it need apply to this organism.

Reaction sequence 1
1. L-Aspartate => 4-Phospho-L-aspartate. ATP + L-Aspartate <=> ADP + 4-Phospho-L-aspartate (R00480, EC 2.7.2.4). Catalysed by aspartate kinase: K3166_11105.
2. 4-Phospho-L-aspartate => L-Aspartate 4-semialdehyde. L-Aspartate 4-semialdehyde + Orthophosphate + NADP+ <=> 4-Phospho-L-aspartate + NADPH + H+ (R02291, EC 1.2.1.11). Catalysed by aspartate-semialdehyde dehydrogenase: K3166_05125.
3. L-Aspartate 4-semialdehyde <=> L-Homoserine. L-Homoserine + NAD+ <=> L-Aspartate 4-semialdehyde + NADH + H+ (R01773, EC 1.1.1.3). Catalysed by homoserine dehydrogenase: K3166_00050. Alternatively: L-Homoserine + NADP+ <=> L-Aspartate 4-semialdehyde + NADPH + H+ (R01775, EC 1.1.1.3). Catalysed by homoserine dehydrogenase: K3166_00050.
4. L-Homoserine => O-Phospho-L-homoserine. ATP + L-Homoserine <=> ADP + O-Phospho-L-homoserine (R01771, EC 2.7.1.39). Catalysed by homoserine kinase type II: thrB (K3166_09255).
5. O-Phospho-L-homoserine => L-Threonine. O-Phospho-L-homoserine + H2O <=> L-Threonine + Orthophosphate (R01466, EC 4.2.3.1). Catalysed by threonine synthase: thrC (K3166_03715).

Reaction sequence 2
1. 3-Phospho-D-glycerate <=> 3-Phosphonooxypyruvate. 3-Phospho-D-glycerate + NAD+ <=> 3-Phosphonooxypyruvate + NADH + H+ (R01513, EC 1.1.1.95). Catalysed by D-3-phosphoglycerate dehydrogenase / 2-oxoglutarate reductase: serA (K3166_02995).
2. 3-Phosphonooxypyruvate <=> O-Phospho-L-serine. O-Phospho-L-serine + 2-Oxoglutarate <=> 3-Phosphonooxypyruvate + L-Glutamate (R04173, EC 2.6.1.52). Catalysed by phosphoserine aminotransferase: K3166_02990.
3. O-Phospho-L-serine => L-Serine. O-Phospho-L-serine + H2O <=> L-Serine + Orthophosphate (R00582, EC 3.1.3.3). Catalysed by phosphoserine phosphatase: serB (K3166_04850).

Reaction sequence 3
1. Glycine + Lipoylprotein <=> [Protein]-S8-aminomethyldihydrolipoyllysine + CO2 (R03425, EC 1.4.4.2). Catalysed by glycine cleavage system P protein (glycine dehydrogenase) subunit 1: gcvPA (K3166_01740); glycine cleavage system P protein (glycine dehydrogenase) subunit 2: gcvPB (K3166_01745).
2. [Protein]-S8-aminomethyldihydrolipoyllysine + Tetrahydrofolate <=> Dihydrolipoylprotein + 5,10-Methylenetetrahydrofolate + Ammonia (R04125, EC 2.1.2.10). Catalysed by glycine cleavage system T protein (aminomethyltransferase): gcvT (K3166_01730).
3. Dihydrolipoylprotein => Lipoylprotein. Dihydrolipoylprotein + NAD+ <=> Lipoylprotein + NADH + H+ (R03815, EC 1.8.1.4). Catalysed by dihydrolipoyl dehydrogenase: lpdA (K3166_06260), lpdA (K3166_07265).
4. From the substrate of step 2: Glycine + Tetrahydrofolate => Ammonia + 5,10-Methylenetetrahydrofolate. Glycine + Tetrahydrofolate + NAD+ <=> 5,10-Methylenetetrahydrofolate + Ammonia + CO2 + NADH + H+ (R01221, EC 1.4.1.27). Catalysed by glycine cleavage system P protein (glycine dehydrogenase) subunit 1: gcvPA; glycine cleavage system P protein (glycine dehydrogenase) subunit 2: gcvPB; dihydrolipoyl dehydrogenase: lpdA; glycine cleavage system T protein (aminomethyltransferase): gcvT; glycine cleavage system H protein: gcvH (K3166_01735).

Further reactions
Glycine <=> L-Serine. 5,10-Methylenetetrahydrofolate + Glycine + H2O <=> Tetrahydrofolate + L-Serine (R00945, EC 2.1.2.1). Catalysed by glycine hydroxymethyltransferase: K3166_06785.
L-Serine => Pyruvate. L-Serine <=> Pyruvate + Ammonia (R00220, EC 4.3.1.17, 4.3.1.19). Catalysed by L-serine dehydratase: K3166_11755; threonine dehydratase: K3166_04155, K3166_09195.
L-Threonine <=> Glycine. L-Threonine <=> Glycine + Acetaldehyde (R00751, EC 4.1.2.48). Catalysed by threonine aldolase: K3166_13315.
Glycine <=> L-2-Amino-3-oxobutanoic acid. Acetyl-CoA + Glycine <=> CoA + L-2-Amino-3-oxobutanoic acid (R00371, EC 2.3.1.29). Catalysed by glycine C-acetyltransferase: K3166_10950.
Glycine => 5-Aminolevulinate. Succinyl-CoA + Glycine <=> 5-Aminolevulinate + CoA + CO2 (R00830, EC 2.3.1.37). Catalysed by 5-aminolevulinate synthase: hemA (K3166_04220).
Glycine <=> L-Allothreonine. L-Allothreonine <=> Glycine + Acetaldehyde (R06171, EC 4.1.2.48). Catalysed by threonine aldolase: K3166_13315.
L-Threonine => 2-Oxobutanoate. L-Threonine <=> 2-Oxobutanoate + Ammonia (R00996, EC 4.3.1.19). Catalysed by threonine dehydratase: K3166_04155, K3166_09195.
L-Threonine => L-2-Amino-3-oxobutanoic acid. L-Threonine + NAD+ <=> L-2-Amino-3-oxobutanoic acid + NADH + H+ (R01465, EC 1.1.1.103). Catalysed by threonine 3-dehydrogenase: tdh (K3166_10945).
L-Serine => Phosphatidylserine. CDP-diacylglycerol + L-Serine <=> CMP + Phosphatidylserine (R01800, EC 2.7.8.8). Catalysed by CDP-diacylglycerol---serine O-phosphatidyltransferase: K3166_08080.
L-Serine => L-Tryptophan. L-Serine + Indoleglycerol phosphate <=> L-Tryptophan + D-Glyceraldehyde 3-phosphate + H2O (R02722, EC 4.2.1.20). Catalysed by tryptophan synthase alpha chain: trpA (K3166_06820); tryptophan synthase beta chain: trpB (K3166_06815).
2-Phospho-D-glycerate <=> 3-Phospho-D-glycerate (R01518, EC 5.4.2.11). Catalysed by 2,3-bisphosphoglycerate-dependent phosphoglycerate mutase: gpmA (K3166_13280).

This pathway is Glycine, serine and threonine metabolism - Qipengyuania psychrotolerans.
KEGG pathway qps00260
Class: Metabolism > Amino acid metabolism

Modules complete in this genome
Serine biosynthesis, glycerate-3P => serine (M00020)
Threonine biosynthesis, aspartate => homoserine => threonine (M00018)
Glycine cleavage system (M00621)
